Organism: Panicum virgatum
Source: PlantRegMap

Genes with the motif in their promoter (673):
Pavir.1KG013100, Pavir.1KG019000, Pavir.1KG033200, Pavir.1KG110100, Pavir.1KG110200, Pavir.1KG120700, Pavir.1KG121400, Pavir.1KG137800, Pavir.1KG138100, Pavir.1KG138300, Pavir.1KG140600, Pavir.1KG143700, Pavir.1KG155700, Pavir.1KG207700, Pavir.1KG215900, Pavir.1KG269600, Pavir.1KG294600, Pavir.1KG320300, Pavir.1KG341800, Pavir.1KG358200, Pavir.1KG359100, Pavir.1KG369400, Pavir.1KG382300, Pavir.1KG382400, Pavir.1KG392900,
Pavir.1KG399300, Pavir.1KG404100, Pavir.1KG418700, Pavir.1KG448600, Pavir.1KG456200, Pavir.1KG462200, Pavir.1KG543900, Pavir.1KG550700, Pavir.1KG552700, Pavir.1NG000500, Pavir.1NG000600, Pavir.1NG013300, Pavir.1NG047700, Pavir.1NG055600, Pavir.1NG114500, Pavir.1NG134300, Pavir.1NG134700, Pavir.1NG142600, Pavir.1NG147400, Pavir.1NG155000, Pavir.1NG165700, Pavir.1NG182900, Pavir.1NG193400, Pavir.1NG222200, Pavir.1NG234100,
Pavir.1NG234400, Pavir.1NG261000, Pavir.1NG302200, Pavir.1NG305100, Pavir.1NG344100, Pavir.1NG394200, Pavir.1NG396500, Pavir.1NG417200, Pavir.1NG425200, Pavir.1NG431100, Pavir.1NG483900, Pavir.1NG495500, Pavir.1NG496200, Pavir.1NG509700, Pavir.1NG525300, Pavir.1NG530800, Pavir.1NG534800, Pavir.1NG547900, Pavir.1NG564000, Pavir.2KG015900, Pavir.2KG019400, Pavir.2KG021200, Pavir.2KG027500, Pavir.2KG034800, Pavir.2KG042900,
Pavir.2KG051100, Pavir.2KG070600, Pavir.2KG079500, Pavir.2KG104300, Pavir.2KG119800, Pavir.2KG137700, Pavir.2KG170600, Pavir.2KG180800, Pavir.2KG194400, Pavir.2KG206700, Pavir.2KG209000, Pavir.2KG215900, Pavir.2KG226100, Pavir.2KG226700, Pavir.2KG246700, Pavir.2KG280500, Pavir.2KG333100, Pavir.2KG335500, Pavir.2KG336100, Pavir.2KG341400, Pavir.2KG363900, Pavir.2KG371800, Pavir.2KG374800, Pavir.2KG382500, Pavir.2KG396200,
Pavir.2KG397600, Pavir.2KG410300, Pavir.2KG431100, Pavir.2KG453000, Pavir.2KG454400, Pavir.2KG461700, Pavir.2KG467300, Pavir.2KG485300, Pavir.2KG535500, Pavir.2KG540900, Pavir.2KG542000, Pavir.2KG552000, Pavir.2KG557100, Pavir.2KG581600, Pavir.2NG032200, Pavir.2NG044400, Pavir.2NG056700, Pavir.2NG060800, Pavir.2NG069000, Pavir.2NG082400, Pavir.2NG112100, Pavir.2NG145700, Pavir.2NG151400, Pavir.2NG164700, Pavir.2NG190100,
Pavir.2NG198900, Pavir.2NG233400, Pavir.2NG247100, Pavir.2NG250400, Pavir.2NG290100, Pavir.2NG296600, Pavir.2NG304900, Pavir.2NG307600, Pavir.2NG326500, Pavir.2NG331100, Pavir.2NG337800, Pavir.2NG352600, Pavir.2NG379700, Pavir.2NG441800, Pavir.2NG457800, Pavir.2NG501100, Pavir.2NG502600, Pavir.2NG521400, Pavir.2NG548600, Pavir.2NG564000, Pavir.2NG566900, Pavir.2NG592000, Pavir.2NG601200, Pavir.2NG601500, Pavir.2NG620600,
Pavir.3KG013400, Pavir.3KG020200, Pavir.3KG030400, Pavir.3KG058800, Pavir.3KG073500, Pavir.3KG076200, Pavir.3KG115700, Pavir.3KG117600, Pavir.3KG121200, Pavir.3KG137800, Pavir.3KG143300, Pavir.3KG151900, Pavir.3KG154400, Pavir.3KG154500, Pavir.3KG157600, Pavir.3KG157700, Pavir.3KG162500, Pavir.3KG162800, Pavir.3KG173200, Pavir.3KG179500, Pavir.3KG190600, Pavir.3KG210900, Pavir.3KG228500, Pavir.3KG230300, Pavir.3KG231500,
Pavir.3KG249300, Pavir.3KG273400, Pavir.3KG298100, Pavir.3KG305500, Pavir.3KG315600, Pavir.3KG317000, Pavir.3KG394400, Pavir.3KG394800, Pavir.3KG397500, Pavir.3KG400700, Pavir.3KG411700, Pavir.3KG458900, Pavir.3KG459100, Pavir.3KG481600, Pavir.3KG534800, Pavir.3KG541300, Pavir.3KG549300, Pavir.3NG003900, Pavir.3NG017900, Pavir.3NG036900, Pavir.3NG037800, Pavir.3NG051300, Pavir.3NG100800, Pavir.3NG104100, Pavir.3NG141200,
Pavir.3NG143800, Pavir.3NG163300, Pavir.3NG170200, Pavir.3NG178600, Pavir.3NG190700, Pavir.3NG220700, Pavir.3NG223400, Pavir.3NG232800, Pavir.3NG238600, Pavir.3NG252100, Pavir.3NG277200, Pavir.3NG308800, Pavir.4KG001700, Pavir.4KG038000, Pavir.4KG038100, Pavir.4KG042800, Pavir.4KG049100, Pavir.4KG060900, Pavir.4KG093000, Pavir.4KG094900, Pavir.4KG096200, Pavir.4KG098700, Pavir.4KG103600, Pavir.4KG103800, Pavir.4KG134400,
Pavir.4KG138600, Pavir.4KG140400, Pavir.4KG147100, Pavir.4KG154100, Pavir.4KG157200, Pavir.4KG170300, Pavir.4KG170600, Pavir.4KG171000, Pavir.4KG181700, Pavir.4KG182600, Pavir.4KG187100, Pavir.4KG193900, Pavir.4KG216000, Pavir.4KG268900, Pavir.4KG269000, Pavir.4KG274500, Pavir.4KG311300, Pavir.4KG323300, Pavir.4KG324600, Pavir.4KG334300, Pavir.4KG335400, Pavir.4KG395400, Pavir.4KG395500, Pavir.4KG410200, Pavir.4NG005300,
Pavir.4NG010900, Pavir.4NG033600, Pavir.4NG048300, Pavir.4NG100200, Pavir.4NG120700, Pavir.4NG141300, Pavir.4NG147500, Pavir.4NG149800, Pavir.4NG152900, Pavir.4NG157400, Pavir.4NG186500, Pavir.4NG199100, Pavir.4NG216300, Pavir.4NG232400, Pavir.4NG251000, Pavir.4NG266000, Pavir.4NG266700, Pavir.4NG273600, Pavir.4NG276300, Pavir.4NG279200, Pavir.4NG285400, Pavir.4NG334400, Pavir.4NG340100, Pavir.4NG342200, Pavir.5KG000800,
Pavir.5KG001000, Pavir.5KG005300, Pavir.5KG015900, Pavir.5KG060700, Pavir.5KG063500, Pavir.5KG092500, Pavir.5KG124300, Pavir.5KG129300, Pavir.5KG139100, Pavir.5KG161400, Pavir.5KG166900, Pavir.5KG192600, Pavir.5KG222700, Pavir.5KG227600, Pavir.5KG241500, Pavir.5KG263200, Pavir.5KG286400, Pavir.5KG295300, Pavir.5KG298700, Pavir.5KG308000, Pavir.5KG320600, Pavir.5KG329800, Pavir.5KG332200, Pavir.5KG333400, Pavir.5KG387700,
Pavir.5KG388900, Pavir.5KG418500, Pavir.5KG420500, Pavir.5KG469600, Pavir.5KG472700, Pavir.5KG481700, Pavir.5KG486200, Pavir.5KG486300, Pavir.5KG514900, Pavir.5KG518900, Pavir.5KG564200, Pavir.5KG580100, Pavir.5KG585500, Pavir.5KG611900, Pavir.5KG613500, Pavir.5KG614800, Pavir.5KG634200, Pavir.5KG646700, Pavir.5KG679000, Pavir.5KG687000, Pavir.5KG688900, Pavir.5KG689000, Pavir.5KG699800, Pavir.5KG728600, Pavir.5KG747800,
Pavir.5NG008800, Pavir.5NG026700, Pavir.5NG038000, Pavir.5NG057500, Pavir.5NG060500, Pavir.5NG095700, Pavir.5NG097800, Pavir.5NG130200, Pavir.5NG136100, Pavir.5NG152400, Pavir.5NG186200, Pavir.5NG206900, Pavir.5NG209700, Pavir.5NG211000, Pavir.5NG214000, Pavir.5NG238500, Pavir.5NG254000, Pavir.5NG262300, Pavir.5NG271400, Pavir.5NG272100, Pavir.5NG333400, Pavir.5NG362300, Pavir.5NG368400, Pavir.5NG368600, Pavir.5NG368800,
Pavir.5NG390900, Pavir.5NG434800, Pavir.5NG437200, Pavir.5NG446800, Pavir.5NG452800, Pavir.5NG455500, Pavir.5NG455600, Pavir.5NG464600, Pavir.5NG467700, Pavir.5NG484000, Pavir.5NG495800, Pavir.5NG499600, Pavir.5NG521700, Pavir.5NG524200, Pavir.5NG531200, Pavir.5NG532900, Pavir.5NG536500, Pavir.5NG565800, Pavir.5NG568800, Pavir.5NG600400, Pavir.5NG600500, Pavir.5NG608100, Pavir.5NG617100, Pavir.5NG625000, Pavir.5NG639300,
Pavir.6KG019500, Pavir.6KG046200, Pavir.6KG047700, Pavir.6KG063100, Pavir.6KG067900, Pavir.6KG074000, Pavir.6KG077800, Pavir.6KG119900, Pavir.6KG134700, Pavir.6KG136200, Pavir.6KG145200, Pavir.6KG149900, Pavir.6KG151800, Pavir.6KG160900, Pavir.6KG161000, Pavir.6KG170700, Pavir.6KG180300, Pavir.6KG184700, Pavir.6KG190800, Pavir.6KG196300, Pavir.6KG200800, Pavir.6KG203200, Pavir.6KG213400, Pavir.6KG223000, Pavir.6KG231500,
Pavir.6KG235300, Pavir.6KG262000, Pavir.6KG270000, Pavir.6KG279500, Pavir.6KG280400, Pavir.6KG291500, Pavir.6KG312200, Pavir.6KG318700, Pavir.6KG323000, Pavir.6KG348900, Pavir.6KG351700, Pavir.6KG366800, Pavir.6KG370300, Pavir.6KG383600, Pavir.6NG125000, Pavir.6NG141500, Pavir.6NG144200, Pavir.6NG144300, Pavir.6NG170500, Pavir.6NG172700, Pavir.6NG178800, Pavir.6NG207100, Pavir.6NG211800, Pavir.6NG223300, Pavir.6NG241300,
Pavir.6NG245500, Pavir.6NG257200, Pavir.6NG262500, Pavir.6NG270600, Pavir.6NG292900, Pavir.6NG295000, Pavir.6NG295100, Pavir.6NG312500, Pavir.6NG327300, Pavir.6NG342500, Pavir.6NG349200, Pavir.6NG349300, Pavir.6NG349400, Pavir.6NG363900, Pavir.7KG002300, Pavir.7KG024800, Pavir.7KG041500, Pavir.7KG061800, Pavir.7KG075700, Pavir.7KG084000, Pavir.7KG088300, Pavir.7KG124800, Pavir.7KG154200, Pavir.7KG155700, Pavir.7KG161200,
Pavir.7KG169800, Pavir.7KG173600, Pavir.7KG270000, Pavir.7KG297600, Pavir.7KG297700, Pavir.7KG307900, Pavir.7KG314600, Pavir.7KG317900, Pavir.7KG323600, Pavir.7KG328700, Pavir.7KG329100, Pavir.7KG349300, Pavir.7KG372200, Pavir.7KG372300, Pavir.7KG401700, Pavir.7KG435500, Pavir.7NG001200, Pavir.7NG016900, Pavir.7NG064800, Pavir.7NG068600, Pavir.7NG075600, Pavir.7NG105500, Pavir.7NG128200, Pavir.7NG147700, Pavir.7NG192600,
Pavir.7NG196400, Pavir.7NG198900, Pavir.7NG201600, Pavir.7NG229400, Pavir.7NG232700, Pavir.7NG235000, Pavir.7NG260300, Pavir.7NG265600, Pavir.7NG265700, Pavir.7NG272700, Pavir.7NG279700, Pavir.7NG280600, Pavir.7NG297600, Pavir.7NG316900, Pavir.7NG343000, Pavir.7NG389000, Pavir.7NG394300, Pavir.7NG409200, Pavir.7NG438500, Pavir.8KG016000, Pavir.8KG056900, Pavir.8KG066800, Pavir.8KG093700, Pavir.8KG094500, Pavir.8KG124600,
Pavir.8KG142700, Pavir.8KG144800, Pavir.8KG145000, Pavir.8KG149600, Pavir.8KG166900, Pavir.8KG181500, Pavir.8KG198600, Pavir.8KG206300, Pavir.8KG221700, Pavir.8KG231700, Pavir.8KG238200, Pavir.8KG258200, Pavir.8KG261200, Pavir.8KG271000, Pavir.8KG287800, Pavir.8KG312300, Pavir.8KG331500, Pavir.8KG354800, Pavir.8KG369900, Pavir.8KG378500, Pavir.8KG393200, Pavir.8NG069400, Pavir.8NG078000, Pavir.8NG097500, Pavir.8NG098600,
Pavir.8NG104300, Pavir.8NG119200, Pavir.8NG123000, Pavir.8NG135500, Pavir.8NG138100, Pavir.8NG140300, Pavir.8NG164200, Pavir.8NG165200, Pavir.8NG181000, Pavir.8NG189200, Pavir.8NG190400, Pavir.8NG216000, Pavir.8NG217900, Pavir.8NG236300, Pavir.8NG243700, Pavir.8NG275800, Pavir.8NG289300, Pavir.8NG308500, Pavir.8NG310700, Pavir.8NG327200, Pavir.8NG345900, Pavir.8NG350400, Pavir.8NG354600, Pavir.9KG103100, Pavir.9KG111900,
Pavir.9KG119400, Pavir.9KG155000, Pavir.9KG160700, Pavir.9KG166800, Pavir.9KG184900, Pavir.9KG185000, Pavir.9KG192400, Pavir.9KG196500, Pavir.9KG215700, Pavir.9KG217700, Pavir.9KG231900, Pavir.9KG245100, Pavir.9KG250900, Pavir.9KG295200, Pavir.9KG319400, Pavir.9KG329900, Pavir.9KG358100, Pavir.9KG375400, Pavir.9KG377000, Pavir.9KG397400, Pavir.9KG403300, Pavir.9KG465700, Pavir.9KG471900, Pavir.9KG474200, Pavir.9KG474300,
Pavir.9KG482300, Pavir.9KG496200, Pavir.9KG507700, Pavir.9KG533900, Pavir.9KG543100, Pavir.9KG549400, Pavir.9KG596100, Pavir.9KG596200, Pavir.9KG606900, Pavir.9KG634000, Pavir.9KG650600, Pavir.9NG017800, Pavir.9NG033700, Pavir.9NG046000, Pavir.9NG082200, Pavir.9NG101400, Pavir.9NG103200, Pavir.9NG134700, Pavir.9NG142200, Pavir.9NG152400, Pavir.9NG160000, Pavir.9NG212200, Pavir.9NG221600, Pavir.9NG264600, Pavir.9NG279100,
Pavir.9NG287000, Pavir.9NG316600, Pavir.9NG320300, Pavir.9NG347300, Pavir.9NG351500, Pavir.9NG363300, Pavir.9NG373900, Pavir.9NG374700, Pavir.9NG376100, Pavir.9NG376600, Pavir.9NG376800, Pavir.9NG396500, Pavir.9NG411800, Pavir.9NG418000, Pavir.9NG426900, Pavir.9NG447200, Pavir.9NG459400, Pavir.9NG484600, Pavir.9NG495600, Pavir.9NG523600, Pavir.9NG528200, Pavir.9NG566200, Pavir.9NG608600, Pavir.9NG628900, Pavir.9NG630400,
Pavir.9NG637200, Pavir.9NG647400, Pavir.9NG699400, Pavir.9NG727900, Pavir.9NG748900, Pavir.9NG804300, Pavir.9NG806900, Pavir.9NG828100, Pavir.9NG830000, Pavir.9NG851800, Pavir.J032800, Pavir.J081500, Pavir.J081700, Pavir.J102700, Pavir.J157100, Pavir.J170900, Pavir.J177600, Pavir.J226800, Pavir.J265300, Pavir.J276500, Pavir.J298500, Pavir.J305900, Pavir.J320600, Pavir.J332200, Pavir.J362300,
Pavir.J390800, Pavir.J393300, Pavir.J397800, Pavir.J407200, Pavir.J427400, Pavir.J451800, Pavir.J468700, Pavir.J474500, Pavir.J489000, Pavir.J526000, Pavir.J528300, Pavir.J531000, Pavir.J531800, Pavir.J551700, Pavir.J553400, Pavir.J647400, Pavir.J664600, Pavir.J666600, Pavir.J693500, Pavir.J719200, Pavir.J723700, Pavir.J723800, Pavir.J762800

Regulon: Pavir.3NG212900 targets
